Clusters of the STRING functional association network
Organism: Cajanus cajan
Each line gives the genes, then the name.

KK1_030204, KK1_026043, KK1_002715, KK1_022911, KK1_013566, KK1_009662 -> Synthesis and degradation of ketone bodies
KK1_047787, KK1_043989, KK1_043445, KK1_042680, KK1_039489, KK1_025241, KK1_022114 -> methylcrotonoyl-CoA carboxylase activity, and Biotin transport and metabolism
KK1_001524, KK1_001757, KK1_013838, KK1_023215, KK1_021672 -> Electron transfer flavoprotein domain, and Geranylgeranyl reductase family
KK1_050038, KK1_045152, KK1_040645, KK1_038808, KK1_036261, KK1_035917, KK1_034025, KK1_033199, KK1_031246, KK1_030143, KK1_029353, KK1_029313, KK1_028632, KK1_027806, KK1_025179, KK1_000566, KK1_002264, KK1_004091, KK1_004332, KK1_022786, KK1_022956, KK1_023558, KK1_017278, KK1_017406, KK1_017424, AccD, KK1_018364, KK1_018363, KK1_018772, KK1_019018, KK1_019335, KK1_011460, KK1_012176, KK1_023892, KK1_021703, KK1_022018, KK1_008486, KK1_007091, KK1_020431, KK1_021231, KK1_050506, KK1_049856 -> Mixed, incl. Fatty acid biosynthesis, and Acyl carrier protein, chloroplastic
KK1_045152, KK1_040645, KK1_038808, KK1_036261, KK1_035917, KK1_034025, KK1_033199, KK1_030143, KK1_029313, KK1_028632, KK1_027806, KK1_025179, KK1_000566, KK1_002264, KK1_004091, KK1_004332, KK1_022956, KK1_023558, KK1_017406, KK1_017424, KK1_018364, KK1_018363, KK1_011460, KK1_012176, KK1_021703, KK1_022018, KK1_008486, KK1_007091, KK1_020431, KK1_021231, KK1_050506 -> Fatty acid synthase activity, and Acyl carrier protein, chloroplastic
KK1_045152, KK1_036261, KK1_035917, KK1_034025, KK1_030143, KK1_029313, KK1_028632, KK1_027806, KK1_025179, KK1_000566, KK1_002264, KK1_004091, KK1_004332, KK1_022956, KK1_023558, KK1_017406, KK1_018364, KK1_018363, KK1_012176, KK1_022018, KK1_007091, KK1_020431, KK1_021231 -> Fatty acid synthase activity, and Acyl carrier protein, chloroplastic
KK1_045152, KK1_036261, KK1_035917, KK1_030143, KK1_028632, KK1_027806, KK1_025179, KK1_002264, KK1_004091, KK1_004332, KK1_022956, KK1_023558, KK1_017406, KK1_018364, KK1_018363, KK1_007091, KK1_020431 -> Biotin metabolism, and 3-oxoacyl-[acyl-carrier-protein] synthase activity
KK1_045152, KK1_036261, KK1_035917, KK1_030143, KK1_027806, KK1_025179, KK1_004091, KK1_022956, KK1_023558, KK1_018364, KK1_018363, KK1_020431 -> Biotin metabolism, and Beta-ketoacyl-[acyl-carrier-protein] synthase III
KK1_036261, KK1_030143, KK1_025179, KK1_018364, KK1_018363 -> Biotin metabolism
KK1_045152, KK1_035917, KK1_027806, KK1_004091, KK1_020431 -> 3-oxoacyl-[acyl-carrier-protein] synthase activity
KK1_034025, KK1_029313, KK1_000566, KK1_012176, KK1_021231 -> Acyl carrier protein, chloroplastic, and Phosphopantetheine binding
KK1_040645, KK1_038808, KK1_033199, KK1_017424, KK1_011460, KK1_021703, KK1_008486, KK1_050506 -> 4-phosphopantetheinyl transferase domain, and Polyketide biosynthetic process
KK1_050038, KK1_031246, KK1_029353, KK1_022786, KK1_017278, AccD, KK1_018772, KK1_019018, KK1_019335, KK1_023892, KK1_049856 -> acetyl-CoA carboxylase activity
KK1_031246, AccD, KK1_018772, KK1_019018, KK1_019335, KK1_023892 -> acetyl-CoA carboxylase activity
KK1_046913, KK1_046552, KK1_046551, KK1_044876, KK1_043814, KK1_043678, KK1_043284, KK1_042275, KK1_041881, KK1_040355, KK1_038097, KK1_037695, KK1_037108, KK1_033251, KK1_033253, KK1_032958, KK1_032784, KK1_031692, KK1_029896, KK1_029252, KK1_028837, KK1_025886, KK1_024387, KK1_000358, KK1_001087, KK1_002531, KK1_002831, KK1_003176, KK1_004611, KK1_013910, KK1_014091, KK1_023634, KK1_016213, KK1_017019, KK1_017654, KK1_017652, KK1_018102, KK1_012319, KK1_012455, KK1_012655, KK1_013431, KK1_023824, KK1_021752, KK1_009135, KK1_009988, KK1_010096, KK1_005794, KK1_007224, KK1_020181 -> Valine, leucine and isoleucine degradation, and Ethanol oxidation
KK1_046552, KK1_046551, KK1_043678, KK1_042275, KK1_041881, KK1_040355, KK1_038097, KK1_037695, KK1_033251, KK1_033253, KK1_032958, KK1_032784, KK1_031692, KK1_029896, KK1_029252, KK1_028837, KK1_025886, KK1_024387, KK1_000358, KK1_001087, KK1_002531, KK1_002831, KK1_003176, KK1_013910, KK1_014091, KK1_023634, KK1_016213, KK1_017019, KK1_017654, KK1_017652, KK1_018102, KK1_012319, KK1_012455, KK1_013431, KK1_023824, KK1_021752, KK1_009135, KK1_009988, KK1_005794, KK1_007224 -> Valine, leucine and isoleucine degradation, and Ethanol oxidation
KK1_046552, KK1_046551, KK1_043678, KK1_042275, KK1_041881, KK1_040355, KK1_038097, KK1_037695, KK1_033251, KK1_033253, KK1_032958, KK1_031692, KK1_029252, KK1_028837, KK1_025886, KK1_000358, KK1_001087, KK1_002531, KK1_002831, KK1_003176, KK1_013910, KK1_023634, KK1_017019, KK1_017654, KK1_017652, KK1_018102, KK1_012455, KK1_013431, KK1_023824, KK1_021752, KK1_009135, KK1_009988, KK1_005794, KK1_007224 -> Valine, leucine and isoleucine degradation, and Ethanol oxidation
KK1_046552, KK1_046551, KK1_041881, KK1_038097, KK1_037695, KK1_031692, KK1_028837, KK1_000358, KK1_001087, KK1_002531, KK1_002831, KK1_003176, KK1_013910, KK1_018102, KK1_012455, KK1_021752, KK1_009135, KK1_005794 -> Limonene and pinene degradation, and Ethanol oxidation
KK1_046552, KK1_046551, KK1_037695, KK1_031692, KK1_001087, KK1_002831, KK1_003176, KK1_013910, KK1_018102, KK1_021752, KK1_009135, KK1_005794 -> Limonene and pinene degradation, and Ethanol oxidation
KK1_037695, KK1_031692, KK1_003176, KK1_013910, KK1_018102, KK1_009135 -> S-(hydroxymethyl)glutathione dehydrogenase activity, and Aldehyde dehydrogenase NAD(P)-dependent
KK1_041881, KK1_038097, KK1_028837, KK1_000358, KK1_002531, KK1_012455 -> Limonene and pinene degradation, and Medium-chain fatty acid-CoA ligase activity
KK1_043678, KK1_042275, KK1_040355, KK1_033251, KK1_033253, KK1_032958, KK1_029252, KK1_025886, KK1_023634, KK1_017019, KK1_017654, KK1_017652, KK1_013431, KK1_023824, KK1_007224 -> Valine catabolic process, and Alanine-glyoxylate transaminase activity
KK1_033251, KK1_033253, KK1_029252, KK1_023634, KK1_017654, KK1_017652 -> Malonate-semialdehyde dehydrogenase (acetylating) activity, and Glyoxylate catabolic process
KK1_042275, KK1_025886, KK1_017019, KK1_013431, KK1_023824 -> Valine catabolic process
KK1_032784, KK1_029896, KK1_024387, KK1_016213, KK1_012319 -> Aldehyde dehydrogenase NAD(P)-dependent, and Leghaemoglobin, iron-binding site
KK1_046913, KK1_044876, KK1_037108, KK1_004611, KK1_010096, KK1_020181 -> Mixed, incl. Fructose biosynthesis, and Midbody
KK1_040791, KK1_037551, KK1_030561, KK1_014425, KK1_011456, KK1_012566, KK1_008367, KK1_021214 -> FMN-dependent dehydrogenase, and Catalase activity
KK1_047244, KK1_036764, KK1_034955, KK1_030066, KK1_021057 -> Dienelactone hydrolase, and 3-hydroxyisobutyrate dehydrogenase activity
KK1_046554, KK1_043013, KK1_041694, KK1_041695, KK1_039895, KK1_037447, KK1_037153, KK1_036454, KK1_032973, KK1_030967, KK1_029736, KK1_029739, KK1_027522, KK1_027423, KK1_027399, KK1_026850, KK1_026005, KK1_025079, KK1_024955, KK1_024580, KK1_024451, KK1_001348, KK1_002325, KK1_003431, KK1_003433, KK1_004156, KK1_014798, KK1_014804, KK1_016237, KK1_016318, KK1_018132, KK1_019006, KK1_019003, KK1_019204, KK1_012608, KK1_021542, KK1_022329, KK1_022327, KK1_008614, KK1_010483, KK1_010897, KK1_011017, KK1_011016, KK1_019904, KK1_020032, KK1_020224, KK1_020583, KK1_020941, KK1_021311, KK1_049697, KK1_049802, KK1_050287, KK1_050256, KK1_050084 -> Short-chain dehydrogenase/reductase SDR, and Gfo/Idh/MocA-like oxidoreductase, N-terminal
KK1_043013, KK1_041694, KK1_041695, KK1_039895, KK1_037447, KK1_037153, KK1_032973, KK1_030967, KK1_029736, KK1_029739, KK1_027522, KK1_027423, KK1_027399, KK1_026005, KK1_024955, KK1_024580, KK1_024451, KK1_001348, KK1_003431, KK1_003433, KK1_004156, KK1_014798, KK1_016237, KK1_016318, KK1_018132, KK1_019006, KK1_019003, KK1_012608, KK1_021542, KK1_022329, KK1_022327, KK1_008614, KK1_010483, KK1_010897, KK1_011017, KK1_011016, KK1_019904, KK1_020032, KK1_020941, KK1_021311, KK1_049697, KK1_049802, KK1_050287, KK1_050256, KK1_050084 -> Short-chain dehydrogenase/reductase SDR
KK1_043013, KK1_041694, KK1_041695, KK1_039895, KK1_037447, KK1_037153, KK1_032973, KK1_027522, KK1_027423, KK1_027399, KK1_026005, KK1_024955, KK1_024580, KK1_024451, KK1_001348, KK1_003431, KK1_003433, KK1_004156, KK1_014798, KK1_016237, KK1_018132, KK1_019003, KK1_012608, KK1_022329, KK1_022327, KK1_008614, KK1_010483, KK1_010897, KK1_011017, KK1_011016, KK1_019904, KK1_020032, KK1_021311, KK1_049697, KK1_049802, KK1_050287, KK1_050256, KK1_050084 -> Enoyl-(Acyl carrier protein) reductase, and Short-chain dehydrogenase/reductase, conserved site
KK1_041694, KK1_041695, KK1_039895, KK1_037447, KK1_037153, KK1_027522, KK1_027423, KK1_027399, KK1_026005, KK1_024580, KK1_024451, KK1_001348, KK1_003431, KK1_003433, KK1_004156, KK1_014798, KK1_016237, KK1_019003, KK1_012608, KK1_010483, KK1_010897, KK1_011017, KK1_011016, KK1_019904, KK1_049697, KK1_049802, KK1_050287, KK1_050256, KK1_050084 -> Enoyl-(Acyl carrier protein) reductase, and Tropinone reductase
KK1_041695, KK1_039895, KK1_037447, KK1_037153, KK1_027522, KK1_027423, KK1_027399, KK1_026005, KK1_024580, KK1_024451, KK1_003431, KK1_014798, KK1_016237, KK1_012608, KK1_011017, KK1_011016, KK1_019904, KK1_049697, KK1_049802, KK1_050256, KK1_050084 -> Short-chain dehydrogenase/reductase, conserved site, and Fructose metabolism
KK1_037447, KK1_037153, KK1_027522, KK1_024580, KK1_024451, KK1_003431, KK1_014798, KK1_016237, KK1_011017, KK1_049802, KK1_050256, KK1_050084 -> Short-chain dehydrogenase/reductase, conserved site, and Fructose metabolism
KK1_027522, KK1_024580, KK1_024451, KK1_003431, KK1_014798, KK1_011017, KK1_050256 -> Tropinone reductase, and Short-chain dehydrogenase/reductase, conserved site
KK1_037447, KK1_037153, KK1_016237, KK1_049802, KK1_050084 -> Fructose metabolism, and 3-oxoacyl-[acyl-carrier-protein] reductase (NADPH) activity
KK1_027423, KK1_026005, KK1_012608, KK1_019904, KK1_049697 -> Mixed, incl. 3-oxoacyl-[acyl-carrier-protein] reductase (NADPH) activity, and Short chain dehydrogenase
KK1_001348, KK1_003433, KK1_004156, KK1_010483, KK1_010897, KK1_050287 -> Exo-beta-D-glucosaminidase, Ig-fold domain, and Enoyl-(Acyl carrier protein) reductase
KK1_043013, KK1_024955, KK1_018132, KK1_022329, KK1_020032 -> Short-chain dehydrogenase/reductase, conserved site, and Enoyl-(Acyl carrier protein) reductase
KK1_029736, KK1_029739, KK1_016318, KK1_021542, KK1_020941 -> Mixed, incl. Response to fructose, and Siderophore metabolic process
